Organism: Streptococcus troglodytae. Proteins placed by automatic annotation (unreviewed entries).

Member: thymidylate synthase (EC 2.1.1.45). Genes: thyA (SRT_11500, A0A1L7LJP3)
  dUMP + (6R)-5,10-methylene-5,6,7,8-tetrahydrofolate = 7,8-dihydrofolate + dTMP [RHEA:12104]

Pathway: dTTP biosynthesis (pyrimidine metabolism) in Streptococcus troglodytae.
